Gluconeogenesis in Ustilago bromivora

Class: Carbohydrate biosynthesis. Proteins placed by automatic annotation (unreviewed entries).

Member: triose-phosphate isomerase (EC 5.3.1.1). Genes: UBRO2_02300 (A0A1K0H3Y0), UBRO2_05216 (A0A1K0HE57)
  D-glyceraldehyde 3-phosphate = dihydroxyacetone phosphate [RHEA:18585]
Member: phosphoenolpyruvate carboxykinase (ATP) (EC 4.1.1.49). Genes: UBRO2_05180 (A0A1K0GP68)
  oxaloacetate + ATP = phosphoenolpyruvate + ADP + CO2 [RHEA:18617]
Member: pyruvate carboxylase (EC 6.4.1.1). Genes: UBRO2_04686 (A0A1K0FZ76)
  hydrogencarbonate + pyruvate + ATP = oxaloacetate + ADP + phosphate + H(+) [RHEA:20844]
